Pyrroloquinoline quinone biosynthesis in Hyphomicrobium album

Class: Cofactor biosynthesis. Proteins placed by automatic annotation (unreviewed entries).

Member: pyrroloquinoline-quinone synthase (EC 1.3.3.11). Genes: pqqC (GIW81_00155, A0A6I3KBE0), pqqC (GIW81_17695, A0A6I3KRA7)
  6-(2-amino-2-carboxyethyl)-7,8-dioxo-1,2,3,4,7,8-hexahydroquinoline-2,4-dicarboxylate + 3 O2 = pyrroloquinoline quinone + 2 H2O2 + 2 H2O + H(+) [RHEA:10692]
Member: PqqA peptide cyclase (EC 1.21.98.4). Genes: pqqE (GIW81_17685, A0A6I3KK95)
  [PQQ precursor protein] + S-adenosyl-L-methionine = E-Y cross-linked-[PQQ precursor protein] + 5'-deoxyadenosine + L-methionine + H(+) [RHEA:56836]
Other members. Genes: pqqA (GIW81_08345, A0A6I3KH74), pqqA (GIW81_08200, A0A6I3KK15), pqqA (GIW81_11225, A0A6I3KMB7), pqqB (GIW81_17700, A0A6I3KPG9), pqqD (GIW81_17690, A0A6I3KRZ5)
